Organism: Prochlorococcus marinus sub marinus CCMP1375 SS120, genome GCF_000007925.1 (Cyanobacteriota); 12 of 14 orthologous groups of one pathway present.

- GlnS, Glutamyl-tRNA synthetase (COG0008; EC 6.1.1.17): PRO_RS02405 (WP_164923205.1, 480 aa), PRO_RS06890 (WP_225866380.1, 323 aa)
- HemA, Glutamyl-tRNA reductase (COG0373; EC 1.2.1.70): PRO_RS04145 (WP_011124993.1, 437 aa)
- HemL, Glutamate-1-semialdehyde aminotransferase (COG0001; EC 5.4.3.8): PRO_RS02465 (WP_011124636.1, 433 aa)
- HemB, Delta-aminolevulinic acid dehydratase (porphobilinogen synthase) (COG0113; EC 4.2.1.24): PRO_RS01220 (WP_011124398.1, 334 aa)
- HemC, Porphobilinogen deaminase (COG0181; EC 2.5.1.61): PRO_RS02525 (WP_011124648.1, 315 aa)
- HemD, Uroporphyrinogen-III synthase (COG1587; EC 4.2.1.75): PRO_RS00670 (WP_011124289.1, 267 aa)
- HemE, Uroporphyrinogen-III decarboxylase (COG0407; EC 4.1.1.37): PRO_RS05315 (WP_011125231.1, 351 aa)
- HemF, Coproporphyrinogen III oxidase, oxygen-dependent (COG0408; EC 1.3.3.3): PRO_RS08535 (WP_011125886.1, 343 aa)
- HemN, Coproporphyrinogen III oxidase, SAM-dependent (COG0635; EC 1.3.98.3): PRO_RS06830 (WP_011125536.1, 416 aa)
- FldA, Protoporphyrinogen IX dehydrogenase (menaquionone) (COG0716; EC 1.3.5.3): PRO_RS05745 (WP_011125316.1, 173 aa)
- HemJ, Protoporphyrinogen oxidase HemJ (COG1981; EC 1.3.99.-): PRO_RS04700 (WP_011125107.1, 188 aa)
- HemH, Protoheme ferro-lyase (ferrochelatase) (COG0276; EC 4.99.1.1): PRO_RS02675 (WP_011124679.1, 391 aa)
Not found in this genome: HemY (COG1232), CysG2 (COG1648)

Pathway or system: Heme biosynthesis.
